A KEGG organism pathway
Organism: Sphingobacterium thalpophilum (Prokaryotes > Bacteria > Bacteroidota > Sphingobacterium)
Derived from the reference map by orthology, which does not show that the pathway is active here.

Genes:
NCTC11429_04151: Ku protein [K10979]
NCTC11429_00159: Putative DNA ligase-like protein Rv0938/MT0965 [K01971; EC 6.5.1.1]
NCTC11429_05207: Putative DNA ligase-like protein Rv0938/MT0965 [K01971; EC 6.5.1.1]

This pathway is Non-homologous end-joining - Sphingobacterium thalpophilum.
KEGG pathway stha03450
Class: Genetic Information Processing > Replication and repair

Nonhomologous end joining (NHEJ) eliminates DNA double-strand breaks (DSBs) by direct ligation. NHEJ involves binding of the KU heterodimer to double-stranded DNA ends, recruitment of DNA-PKcs (MRX complex in yeast), processing of ends, and recruitment of the DNA ligase IV (LIG4)-XRCC4 complex, which brings about ligation. A recent study shows that bacteria accomplish NHEJ using just two proteins (Ku and DNA ligase), whereas eukaryotes require many factors. NHEJ repairs DSBs at all stages of the cell cycle, bringing about the ligation of two DNA DSBs without the need for sequence homology, and so is error-prone.
